L-threonine biosynthesis in Cellulomonas cellasea

Class: Amino-acid biosynthesis. Proteins placed by automatic annotation (unreviewed entries).

Sub-pathway: L-threonine from L-aspartate
Step 1 of 5: aspartate kinase (EC 2.7.2.4). Genes: CCE01nite_05620 (A0A4Y3KRL7)
  L-aspartate + ATP = 4-phospho-L-aspartate + ADP [RHEA:23776]
Step 2 of 5: aspartate-semialdehyde dehydrogenase (EC 1.2.1.11). Genes: asd (CCE01nite_05610, A0A4Y3KRD6)
  L-aspartate 4-semialdehyde + phosphate + NADP(+) = 4-phospho-L-aspartate + NADPH + H(+) [RHEA:24284]
Step 3 of 5: homoserine dehydrogenase (EC 1.1.1.3). Genes: CCE01nite_34630 (A0A4Y3L1A4)
  L-homoserine + NAD(+) = L-aspartate 4-semialdehyde + NADH + H(+) [RHEA:15757]
  L-homoserine + NADP(+) = L-aspartate 4-semialdehyde + NADPH + H(+) [RHEA:15761]
Step 4 of 5: homoserine kinase (EC 2.7.1.39). Genes: thrB (CCE01nite_34610, A0A4Y3KZE8)
  L-homoserine + ATP = O-phospho-L-homoserine + ADP + H(+) [RHEA:13985]
Step 5 of 5: threonine synthase (EC 4.2.3.1). Genes: CCE01nite_34620 (A0A4Y3KZG1)
  O-phospho-L-homoserine + H2O = L-threonine + phosphate [RHEA:10840]
